MapMan bin: Protein modification > phosphorylation > TKL protein kinase superfamily > protein kinase (RKF3)
Species: Carica papaya
Database: MapMan bin assignment (PLAZA 5.0)
Identifier: 18.4.1.23
Parent bin: Protein modification > phosphorylation > TKL protein kinase superfamily

Genes assigned to this bin (3):
- Cpa.g.sc1872.1
- Cpa.g.sc64.142
- Cpa.g.sc9.138
